Organism: Desulfuromonas thiophila. Proteins placed by automatic annotation (unreviewed entries).

Sub-pathway: L-tryptophan from chorismate
Step 1 of 5: anthranilate synthase (EC 4.1.3.27). Genes: trpE (SAMN05661003_102153, A0A1G6YUH1)
  chorismate + L-glutamine = anthranilate + pyruvate + L-glutamate + H(+) [RHEA:21732]
Step 2 of 5: anthranilate phosphoribosyltransferase (EC 2.4.2.18). Genes: trpD (SAMN05661003_102155, A0A1G6YS07)
  N-(5-phospho-beta-D-ribosyl)anthranilate + diphosphate = 5-phospho-alpha-D-ribose 1-diphosphate + anthranilate [RHEA:11768]
Step 3 of 5: phosphoribosylanthranilate isomerase (EC 5.3.1.24). Genes: trpF (SAMN05661003_102157, A0A1G6YSH7)
  N-(5-phospho-beta-D-ribosyl)anthranilate = 1-(2-carboxyphenylamino)-1-deoxy-D-ribulose 5-phosphate [RHEA:21540]
Step 4 of 5: indole-3-glycerol-phosphate synthase (EC 4.1.1.48). Genes: trpC (SAMN05661003_102156, A0A1G6YS48)
  1-(2-carboxyphenylamino)-1-deoxy-D-ribulose 5-phosphate + H(+) = (1S,2R)-1-C-(indol-3-yl)glycerol 3-phosphate + CO2 + H2O [RHEA:23476]
Step 5 of 5: tryptophan synthase (EC 4.2.1.20). Genes: trpB (SAMN05661003_101213, A0A1G6XBN4), trpA (SAMN05661003_102161, A0A1G6YSW3), trpB (SAMN05661003_102158, A0A1G6YSW8)
  (1S,2R)-1-C-(indol-3-yl)glycerol 3-phosphate + L-serine = D-glyceraldehyde 3-phosphate + L-tryptophan + H2O [RHEA:10532]

Pathway: L-tryptophan biosynthesis (amino-acid biosynthesis) in Desulfuromonas thiophila.
